A KEGG organism pathway
Organism: Dasypus novemcinctus (nine-banded armadillo) (Eukaryotes > Animals > Mammals > other Eutheria)
The steps and any description are KEGG's general ones. This genome's genes are matched to them by orthology.

## Reaction sequence 1
(1) Lactosylceramide => Lc3Cer. UDP-N-acetyl-D-glucosamine + Lactosylceramide <=> UDP + Lc3Cer (R05971, EC 2.4.1.206). Catalysed by beta-1,3-N-acetylglucosaminyltransferase 5: B3GNT5 (101446264).
(2) Lc3Cer => Lc4Cer. UDP-D-galactose + Lc3Cer <=> UDP + Lc4Cer (R06006, EC 2.4.1.86). Catalysed by beta-1,3-galactosyltransferase 5: B3GALT5 (101412234), B3GALT5 (101445349); beta-1,3-galactosyltransferase 1: B3GALT1 (101429551); beta-1,3-galactosyltransferase 2: B3GALT2 (101447182).

## Further reactions
Lc3Cer => Paragloboside. UDP-D-galactose + Lc3Cer <=> UDP + Paragloboside (R05977, EC 2.4.1.275, 2.4.1.-). Catalysed by beta-1,4-galactosyltransferase 1: B4GALT1 (101415414); beta-1,4-galactosyltransferase 2: B4GALT2 (101435513); beta-1,4-galactosyltransferase 3: B4GALT3 (101415747); beta-1,4-galactosyltransferase 4: B4GALT4 (101427468).
Lc4Cer => 3'-isoLM1. CMP-N-acetylneuraminate + Lc4Cer <=> CMP + 3'-isoLM1 (R06153, EC 2.4.3.6). Catalysed by N-acetyllactosaminide alpha-2,3-sialyltransferase (sialyltransferase 6): ST3GAL3 (101436762); beta-galactoside alpha-2,3-sialyltransferase (sialyltransferase 4C): ST3GAL4 (101438661).
Lc4Cer => IV2Fuc-Lc4Cer. GDP-L-fucose + Lc4Cer <=> GDP + IV2Fuc-Lc4Cer (R06156, EC 2.4.1.69). Catalysed by galactoside 2-L-fucosyltransferase 1/2: 101422926, FUT1 (101443440), FUT2 (101444337).
IV2Fuc-Lc4Cer => Type IA glycolipid. UDP-N-acetyl-D-galactosamine + IV2Fuc-Lc4Cer <=> UDP + Type IA glycolipid (R06167, EC 2.4.1.40). Catalysed by histo-blood group ABO system transferase: 101413351.
IV2Fuc-Lc4Cer => Type IB glycolipid. UDP-D-galactose + IV2Fuc-Lc4Cer <=> UDP + Type IB glycolipid (R06168, EC 2.4.1.37). Catalysed by histo-blood group ABO system transferase: 101413351.
Lc4Cer => (Gal)3 (Glc)1 (GlcNAc)1 (Cer)1. UDP-D-galactose + Lc4Cer <=> UDP + G00038 (R06169, EC 2.4.1.87). Catalysed by N-acetyllactosaminide 3-alpha-galactosyltransferase: GGTA1 (101426740).
(Gal)3 (Glc)1 (GlcNAc)1 (Cer)1 => Type IB glycolipid. GDP-L-fucose + G00038 <=> GDP + Type IB glycolipid (R06170, EC 2.4.1.69). Catalysed by galactoside 2-L-fucosyltransferase 1/2: 101422926, FUT1, FUT2.
Paragloboside => nLc5Cer. UDP-N-acetyl-D-glucosamine + Paragloboside <=> UDP + nLc5Cer (R05975, EC 2.4.1.149). Catalysed by N-acetyllactosaminide beta-1,3-N-acetylglucosaminyltransferase: B3GNT2 (101423313).
nLc5Cer => nLc6Cer. UDP-D-galactose + nLc5Cer <=> UDP + nLc6Cer (R06033, EC 2.4.1.-). Catalysed by beta-1,4-galactosyltransferase 1: B4GALT1; beta-1,4-galactosyltransferase 3: B4GALT3; beta-1,4-galactosyltransferase 4: B4GALT4.
nLc6Cer => nLc7Cer. UDP-N-acetyl-D-glucosamine + nLc6Cer <=> UDP + nLc7Cer (R05974, EC 2.4.1.149). Catalysed by N-acetyllactosaminide beta-1,3-N-acetylglucosaminyltransferase: B3GNT2.
nLc6Cer => VI2Fuc-nLc6. GDP-L-fucose + nLc6Cer <=> GDP + VI2Fuc-nLc6 (R06035, EC 2.4.1.69). Catalysed by galactoside 2-L-fucosyltransferase 1/2: 101422926, FUT1, FUT2.
VI2Fuc-nLc6 => (Gal)3 (Glc)1 (GlcNAc)2 (LFuc)2 (Cer)1. GDP-L-fucose + VI2Fuc-nLc6 <=> GDP + G00081 (R06076, EC 2.4.1.152, 2.4.1.65). Catalysed by 4-galactosyl-N-acetylglucosaminide 3-alpha-L-fucosyltransferase: FUT9 (101443516); galactoside alpha-1,3-fucosyltransferase 4: FUT4 (101444000); galactoside alpha-1,3-fucosyltransferase 5: 101445841.
(Gal)3 (Glc)1 (GlcNAc)2 (LFuc)2 (Cer)1 => Trifucosyl Lewis y. GDP-L-fucose + G00081 <=> GDP + Trifucosyl Lewis y (R06227, EC 2.4.1.152, 2.4.1.65, 2.4.1.-). Catalysed by 4-galactosyl-N-acetylglucosaminide 3-alpha-L-fucosyltransferase: FUT9; galactoside alpha-1,3-fucosyltransferase 4: FUT4; galactoside alpha-1,3-fucosyltransferase 5: 101445841.
VI2Fuc-nLc6 => (Gal)4 (Glc)1 (GlcNAc)2 (LFuc)1 (Cer)1. UDP-D-galactose + VI2Fuc-nLc6 <=> UDP + G00083 (R06190, EC 2.4.1.37). Catalysed by histo-blood group ABO system transferase: 101413351.
VI2Fuc-nLc6 => (Gal)3 (GalNAc)1 (Glc)1 (GlcNAc)2 (LFuc)1 (Cer)1. UDP-N-acetyl-D-galactosamine + VI2Fuc-nLc6 <=> UDP + G00072 (R06193, EC 2.4.1.40). Catalysed by histo-blood group ABO system transferase: 101413351.
nLc6Cer => VI3NeuAc-nLc6Cer. CMP-N-acetylneuraminate + nLc6Cer <=> CMP + VI3NeuAc-nLc6Cer (R06037, EC 2.4.3.6). Catalysed by N-acetyllactosaminide alpha-2,3-sialyltransferase (sialyltransferase 10): ST3GAL6 (101438907).
nLc6Cer => V3Fuc-nLc6Cer. GDP-L-fucose + nLc6Cer <=> GDP + V3Fuc-nLc6Cer (R06038, EC 2.4.1.152, 2.4.1.65, 2.4.1.-). Catalysed by 4-galactosyl-N-acetylglucosaminide 3-alpha-L-fucosyltransferase: FUT9; galactoside alpha-1,3-fucosyltransferase 4: FUT4; galactoside alpha-1,3-fucosyltransferase 5: 101445841.
V3Fuc-nLc6Cer => V3Fuc,III3Fuc-nLc6Cer. GDP-L-fucose + V3Fuc-nLc6Cer <=> GDP + V3Fuc,III3Fuc-nLc6Cer (R06221, EC 2.4.1.152, 2.4.1.65, 2.4.1.-). Catalysed by 4-galactosyl-N-acetylglucosaminide 3-alpha-L-fucosyltransferase: FUT9; galactoside alpha-1,3-fucosyltransferase 4: FUT4; galactoside alpha-1,3-fucosyltransferase 5: 101445841.
nLc6Cer => (Gal)3 (Glc)1 (GlcNAc)3 (Cer)1. UDP-N-acetyl-D-glucosamine + nLc6Cer <=> UDP + G00077 (R06189, EC 2.4.1.150). Catalysed by N-acetyllactosaminide beta-1,6-N-acetylglucosaminyltransferase: GCNT2 (101424024), 111760113.
nLc6Cer => III3Fuc-nLc6Cer. GDP-L-fucose + nLc6Cer <=> GDP + III3Fuc-nLc6Cer (R06230, EC 2.4.1.152, 2.4.1.65, 2.4.1.-). Catalysed by 4-galactosyl-N-acetylglucosaminide 3-alpha-L-fucosyltransferase: FUT9; galactoside alpha-1,3-fucosyltransferase 4: FUT4; galactoside alpha-1,3-fucosyltransferase 5: 101445841.
Paragloboside => IV3Gala-nLc4-Cer. UDP-D-galactose + Paragloboside <=> UDP + IV3Gala-nLc4-Cer (R05978, EC 2.4.1.87). Catalysed by N-acetyllactosaminide 3-alpha-galactosyltransferase: GGTA1.
IV3Gala-nLc4-Cer => Type II B antigen. GDP-L-fucose + IV3Gala-nLc4-Cer <=> GDP + Type II B antigen (R06027, EC 2.4.1.-). Catalysed by galactoside 2-L-fucosyltransferase 1/2: 101422926, FUT1, FUT2.
Paragloboside => IV2Fuc-nLc4Cer. GDP-L-fucose + Paragloboside <=> GDP + IV2Fuc-nLc4Cer (R06024, EC 2.4.1.69). Catalysed by galactoside 2-L-fucosyltransferase 1/2: 101422926, FUT1, FUT2.
IV2Fuc-nLc4Cer => Type II B antigen. UDP-D-galactose + IV2Fuc-nLc4Cer <=> UDP + Type II B antigen (R06029, EC 2.4.1.37). Catalysed by histo-blood group ABO system transferase: 101413351.
IV2Fuc-nLc4Cer => III3,IV2Fuc-nLc4Cer. GDP-L-fucose + IV2Fuc-nLc4Cer <=> GDP + III3,IV2Fuc-nLc4Cer (R06095, EC 2.4.1.152, 2.4.1.65, 2.4.1.-). Catalysed by 4-galactosyl-N-acetylglucosaminide 3-alpha-L-fucosyltransferase: FUT9; galactoside alpha-1,3-fucosyltransferase 4: FUT4; galactoside alpha-1,3-fucosyltransferase 5: 101445841.
IV2Fuc-nLc4Cer => Type II A antigen. UDP-N-acetyl-D-galactosamine + IV2Fuc-nLc4Cer <=> UDP + Type II A antigen (R06187, EC 2.4.1.40). Catalysed by histo-blood group ABO system transferase: 101413351.
Paragloboside => III3Fuc-nLc4Cer. GDP-L-fucose + Paragloboside <=> GDP + III3Fuc-nLc4Cer (R06025, EC 2.4.1.152, 2.4.1.65, 2.4.1.-). Catalysed by 4-galactosyl-N-acetylglucosaminide 3-alpha-L-fucosyltransferase: FUT9; galactoside alpha-1,3-fucosyltransferase 4: FUT4; galactoside alpha-1,3-fucosyltransferase 5: 101445841.
Paragloboside => Sialyl-3-paragloboside. CMP-N-acetylneuraminate + Paragloboside <=> CMP + Sialyl-3-paragloboside (R06026, EC 2.4.3.6). Catalysed by N-acetyllactosaminide alpha-2,3-sialyltransferase (sialyltransferase 10): ST3GAL6.
Sialyl-3-paragloboside => 3',8'-LD1. CMP-N-acetylneuraminate + Sialyl-3-paragloboside <=> CMP + 3',8'-LD1 (R06032, EC 2.4.3.8). Catalysed by alpha-N-acetylneuraminate alpha-2,8-sialyltransferase (sialyltransferase 8A): ST8SIA1 (101439062).
Sialyl-3-paragloboside => IV3NeuAc,III3Fuc-nLc4Cer. GDP-L-fucose + Sialyl-3-paragloboside <=> GDP + IV3NeuAc,III3Fuc-nLc4Cer (R06075, EC 2.4.1.65, 2.4.1.-). Catalysed by galactoside alpha-1,3-fucosyltransferase 4: FUT4; galactoside alpha-1,3-fucosyltransferase 5: 101445841; galactoside alpha-1,3-fucosyltransferase 7: FUT7 (101442811).
Sialyl-3-paragloboside => IV4GalNAcb-SPG ganglioside. Sialyl-3-paragloboside + UDP-N-acetyl-D-galactosamine <=> IV4GalNAcb-SPG ganglioside + UDP (R13169, EC 2.4.1.165). Catalysed by beta-1,4-N-acetylgalactosaminyltransferase 2: B4GALNT2 (101418561).
Paragloboside => IV4Gala-nLc4-Cer. UDP-D-galactose + Paragloboside <=> UDP + IV4Gala-nLc4-Cer (R11375, EC 2.4.1.228). Catalysed by lactosylceramide 4-alpha-galactosyltransferase: A4GALT (101434316).
Paragloboside => PX2. UDP-N-acetyl-D-galactosamine + Paragloboside <=> UDP + PX2 (R11378, EC 2.4.1.79). Catalysed by galactosylgalactosylglucosylceramide beta-D-acetylgalactosaminyltransferase: B3GALNT1 (101433163).
Gal-TypeIIA glycolipid => Type IIIH glycolipid. GDP-L-fucose + Gal-TypeIIA glycolipid <=> GDP + Type IIIH glycolipid (R06031, EC 2.4.1.69). Catalysed by galactoside 2-L-fucosyltransferase 1/2: 101422926, FUT1, FUT2.
Type IIIH glycolipid => Type IIIA glycolipid. UDP-N-acetyl-D-galactosamine + Type IIIH glycolipid <=> UDP + Type IIIA glycolipid (R06197, EC 2.4.1.40). Catalysed by histo-blood group ABO system transferase: 101413351.
nLc8Cer => (Gal)4 (Glc)1 (GlcNAc)3 (LFuc)1 (Cer)1. GDP-L-fucose + nLc8Cer <=> GDP + G00084 (R06039, EC 2.4.1.152, 2.4.1.65, 2.4.1.-). Catalysed by 4-galactosyl-N-acetylglucosaminide 3-alpha-L-fucosyltransferase: FUT9; galactoside alpha-1,3-fucosyltransferase 4: FUT4; galactoside alpha-1,3-fucosyltransferase 5: 101445841.
(Gal)4 (Glc)1 (GlcNAc)3 (LFuc)1 (Cer)1 => (Gal)4 (Glc)1 (GlcNAc)3 (LFuc)2 (Cer)1. GDP-L-fucose + G00084 <=> GDP + G00085 (R06222, EC 2.4.1.152, 2.4.1.65, 2.4.1.-). Catalysed by 4-galactosyl-N-acetylglucosaminide 3-alpha-L-fucosyltransferase: FUT9; galactoside alpha-1,3-fucosyltransferase 4: FUT4; galactoside alpha-1,3-fucosyltransferase 5: 101445841.
(Gal)4 (Glc)1 (GlcNAc)3 (LFuc)2 (Cer)1 => (Gal)4 (Glc)1 (GlcNAc)3 (LFuc)3 (Cer)1. GDP-L-fucose + G00085 <=> GDP + G00086 (R06224, EC 2.4.1.152, 2.4.1.65, 2.4.1.-). Catalysed by 4-galactosyl-N-acetylglucosaminide 3-alpha-L-fucosyltransferase: FUT9; galactoside alpha-1,3-fucosyltransferase 4: FUT4; galactoside alpha-1,3-fucosyltransferase 5: 101445841.
(Gal)4 (GalNAc)1 (Glc)1 (GlcNAc)2 (LFuc)1 (Cer)1 => (Gal)4 (GalNAc)1 (Glc)1 (GlcNAc)2 (LFuc)2 (Cer)1. GDP-L-fucose + G00073 <=> GDP + G00074 (R06041, EC 2.4.1.69). Catalysed by galactoside 2-L-fucosyltransferase 1/2: 101422926, FUT1, FUT2.
(Gal)4 (GalNAc)1 (Glc)1 (GlcNAc)2 (LFuc)2 (Cer)1 => Type IIIAb. UDP-N-acetyl-D-galactosamine + G00074 <=> UDP + Type IIIAb (R06191, EC 2.4.1.40). Catalysed by histo-blood group ABO system transferase: 101413351.
GDP-L-fucose + iso-nLc8Cer <=> GDP + Monofucosyllactoisooctaosylceramide (R06085, EC 2.4.1.69). Catalysed by galactoside 2-L-fucosyltransferase 1/2: 101422926, FUT1, FUT2.
GDP-L-fucose + Monofucosyllactoisooctaosylceramide <=> GDP + G00079 (R06086, EC 2.4.1.69). Catalysed by galactoside 2-L-fucosyltransferase 1/2: 101422926, FUT1, FUT2.
GDP-L-fucose + iso-nLc8Cer <=> GDP + Monofucosyllactoisooctaosylceramide (R06089, EC 2.4.1.69). Catalysed by galactoside 2-L-fucosyltransferase 1/2: 101422926, FUT1, FUT2.
GDP-L-fucose + Monofucosyllactoisooctaosylceramide <=> GDP + G00079 (R06090, EC 2.4.1.69). Catalysed by galactoside 2-L-fucosyltransferase 1/2: 101422926, FUT1, FUT2.

Name of this pathway: Glycosphingolipid biosynthesis - lacto and neolacto series - Dasypus novemcinctus (nine-banded armadillo)
KEGG pathway dnm00601
Class: Metabolism > Glycan biosynthesis and metabolism

## Modules complete in this genome
Glycosphingolipid biosynthesis, lacto-series, LacCer => Lc4Cer (M00070)
Glycosphingolipid biosynthesis, neolacto-series, LacCer => nLc4Cer (M00071)
